# RNA biosynthesis > RNA polymerase III-dependent transcription

Organism: Avicennia marina
Source: MapMan bin assignment (PLAZA 5.0)

RNA biosynthesis > RNA polymerase III-dependent transcription > TATA-box-binding protein (TBP) (2):
- MSTRG.18035
- MSTRG.20933

RNA biosynthesis > RNA polymerase III-dependent transcription > transcription factor (TFIIIa) (2):
- MSTRG.10775
- MSTRG.26188

RNA biosynthesis > RNA polymerase III-dependent transcription > TFIIIb transcription factor complex (2):
MSTRG.26203, MSTRG.9105

RNA biosynthesis > RNA polymerase III-dependent transcription > TFIIIc transcription factor complex (6):
MSTRG.1003, MSTRG.10956, MSTRG.12917, MSTRG.16504, MSTRG.26255, MSTRG.5117

RNA biosynthesis > RNA polymerase III-dependent transcription > TFIIIe transcription factor complex (3):
MSTRG.11877, MSTRG.11018, MSTRG.27109

RNA biosynthesis > RNA polymerase III-dependent transcription > TFIIIf transcription factor heterodimer (3):
MSTRG.19469, MSTRG.23544, MSTRG.8833

RNA biosynthesis > RNA polymerase III-dependent transcription > regulatory protein (MAF1) (1):
MSTRG.882

Identifier: 15.4
Parent bin: RNA biosynthesis
Child terms with annotated genes: RNA biosynthesis > RNA polymerase III-dependent transcription > TATA-box-binding protein (TBP) (2); RNA biosynthesis > RNA polymerase III-dependent transcription > transcription factor (TFIIIa) (2); RNA biosynthesis > RNA polymerase III-dependent transcription > TFIIIb transcription factor complex (2); RNA biosynthesis > RNA polymerase III-dependent transcription > TFIIIc transcription factor complex (6); RNA biosynthesis > RNA polymerase III-dependent transcription > TFIIIe transcription factor complex (3); RNA biosynthesis > RNA polymerase III-dependent transcription > TFIIIf transcription factor heterodimer (3); RNA biosynthesis > RNA polymerase III-dependent transcription > regulatory protein (MAF1) (1)
